EMBL GEMs Halobacillus massiliensis Marseille P3554: Starch and sucrose metabolism
Organism: Halobacillus massiliensis Marseille P3554
3 reactions and 3 genes.
The model file names no subsystems; reactions are grouped by the subsystem or pathway that their identifiers have in BiGG, VMH, KEGG or MetaCyc, so a group may be only a fragment of its pathway.

1. Beta-fructofuranosidase (FFSD1r)
   H2O + Alpha,alpha'-Trehalose 6-phosphate => D-Fructose + D-Glucose 6-phosphate  (cytosol)
   Genes: WP_082232411.1

2. Maltose 6  phosphate glucosidase (MAL6PG), EC 3.2.1.122
   H2O + Maltose 6'-phosphate => D-Glucose 6-phosphate + D-Glucose  (cytosol)
   Genes: WP_082232411.1

3. Alpha glucosidase (MALT), EC 3.2.1.20
   H2O + Maltose => 2 D-Glucose  (cytosol)
   Genes: WP_082232574.1 or WP_082234675.1

Genes: WP_082232411.1, WP_082232574.1, WP_082234675.1